DEFA1: predicted functional interactions
Reactome functional interaction network. Organism: Homo sapiens.

- DEFA1 has a predicted functional interaction (classifier score) with DEFA3 (0.94).